XMP biosynthesis via de novo pathway in Leishmania tarentolae

Class: Purine metabolism. Proteins placed by automatic annotation (unreviewed entries).

Sub-pathway: XMP from IMP
Step 1 of 1: IMP dehydrogenase (EC 1.1.1.205). Genes: GMPR (LtaPh_1708500, A0A640KEW8)
  IMP + NAD(+) + H2O = XMP + NADH + H(+) [RHEA:11708]
